Base excision repair - Tepidimonas taiwanensis
KEGG pathway ttw03410
Organism: Tepidimonas taiwanensis (Prokaryotes > Bacteria > Betaproteobacteria > Tepidimonas)
Derived from the reference map by orthology, which does not show that the pathway is active here.
Class: Genetic Information Processing > Replication and repair

Genes
* nth (LCC91_04340): endonuclease III [K10773; EC 3.2.2.-, 4.2.99.18]
* mutY (LCC91_01705): A/G-specific adenine glycosylase [K03575; EC 3.2.2.31]
* mutM (LCC91_01695): bifunctional DNA-formamidopyrimidine glycosylase/DNA-(apurinic or apyrimidinic site) lyase [K10563; EC 3.2.2.23, 4.2.99.18]
* LCC91_02145: DNA-3-methyladenine glycosylase 2 family protein [K01247; EC 3.2.2.21]
* LCC91_11605: uracil-DNA glycosylase [K21929; EC 3.2.2.27]
* xth (LCC91_07490): exodeoxyribonuclease III [K01142; EC 3.1.11.2]
* xth (LCC91_13525): exodeoxyribonuclease III [K01142; EC 3.1.11.2]
* polA (LCC91_06340): DNA polymerase I [K02335; EC 2.7.7.7]
* recJ (LCC91_08275): single-stranded-DNA-specific exonuclease RecJ [K07462; EC 3.1.-.-]
* ligA (LCC91_05035): NAD-dependent DNA ligase LigA [K01972; EC 6.5.1.2]
